# Naphthalene degradation - Geobacillus lituanicus
KEGG pathway gli00626
Organism: Geobacillus lituanicus (Prokaryotes > Bacteria > Bacilli > Geobacillus)
Derived from the reference map by orthology, which does not show that the pathway is active here.
Class: Metabolism > Xenobiotics biodegradation and metabolism

Reactions
- 1-Hydroxymethylnaphthalene => 1-Naphthaldehyde. 1-Hydroxymethylnaphthalene + NAD+ <=> 1-Naphthaldehyde + NADH + H+ (R06917, EC 1.1.1.1). Catalysed by alcohol dehydrogenase, propanol-preferring: GLN3_13850.
- (2-Naphthyl)methanol => 2-Naphthaldehyde. (2-Naphthyl)methanol + NAD+ <=> 2-Naphthaldehyde + NADH + H+ (R06927, EC 1.1.1.1). Catalysed by alcohol dehydrogenase, propanol-preferring: GLN3_13850.
